Organism: Homo sapiens
Modification: phosphorylation
Evidence: text mining, prediction, high-throughput screens or automatic expansion of pathway diagrams; not curated as such by hand; the effect may be indirect

Proteins and sites reported downstream:
1. ADAM17: Thr735 [Sparser; PMID 21411748]
2. APP: Tyr757 [REACH, Sparser; PMID 12150951, 31892243]
3. CDK5: Tyr15 [REACH, Sparser; PMID 17341134]
4. CTNNB1: Tyr654 [REACH; PMID 21970630]
5. SPHK1: Ser225 [Sparser; PMID 21707493]
6. STAT3: Ser727 [REACH; PMID 16611639, 20209132]

Upstream protein: NTRK1
Protein name: High affinity nerve growth factor receptor